Glycogen biosynthesis in Aspergillus fumigatus A1163

Class: Glycan biosynthesis. Proteins placed by automatic annotation (unreviewed entries).

Member: glycogen(starch) synthase (EC 2.4.1.11). Genes: AFUB_051010 (B0Y2C9)
  [(1->4)-alpha-D-glucosyl](n) + UDP-alpha-D-glucose = [(1->4)-alpha-D-glucosyl](n+1) + UDP + H(+) [RHEA:18549]
Other members. Genes: AFUB_058160 (B0Y0Q4), AFUB_050360 (B0Y1Z4)
